Pathway: Chlorocyclohexane and chlorobenzene degradation - Klebsiella quasivariicola
KEGG pathway kqv00361
Organism: Klebsiella quasivariicola (Prokaryotes > Bacteria > Enterobacteria > Klebsiella)
Genes are placed on KEGG's reference pathway by orthology. The organism may not use every step.
Only part of this genome's gene assignments is listed here.
Class: Metabolism > Xenobiotics biodegradation and metabolism

Reactions:
- 2,5-Dichloro-carboxymethylenebut-2-en-4-olide => 2,5-Dichloro-4-oxohex-2-enedioate. 2,5-Dichloro-carboxymethylenebut-2-en-4-olide + H2O <=> 2,5-Dichloro-4-oxohex-2-enedioate (R06835, EC 3.1.1.45). Catalysed by carboxymethylenebutenolidase: B8P98_03710.
- cis-2-Chloro-4-carboxymethylenebut-2-en-1,4-olide => 2-Chloromaleylacetate. cis-2-Chloro-4-carboxymethylenebut-2-en-1,4-olide + H2O <=> 2-Chloromaleylacetate (R05511, EC 3.1.1.45). Catalysed by carboxymethylenebutenolidase: B8P98_03710.
- trans-4-Carboxymethylenebut-2-en-4-olide => 2-Maleylacetate. trans-4-Carboxymethylenebut-2-en-4-olide + H2O <=> 2-Maleylacetate (R06838, EC 3.1.1.45). Catalysed by carboxymethylenebutenolidase: B8P98_03710.
- 4-Chlorocatechol => 3-Chloro-cis,cis-muconate. 4-Chlorocatechol + Oxygen <=> 3-Chloro-cis,cis-muconate (R04258, EC 1.13.11.1). Catalysed by catechol 1,2-dioxygenase: catA (B8P98_13140).
- cis-4-Carboxymethylenebut-2-en-4-olide => 2-Maleylacetate. cis-4-Carboxymethylenebut-2-en-4-olide + H2O <=> 2-Maleylacetate (R03893, EC 3.1.1.45). Catalysed by carboxymethylenebutenolidase: B8P98_03710.
- 3-Chloro-cis,cis-muconate => Protoanemonin. 3-Chloro-cis,cis-muconate <=> Protoanemonin + Hydrochloric acid + CO2 (R05390, EC 5.5.1.1). Catalysed by muconate cycloisomerase: B8P98_13130.
- Protoanemonin => cis-Acetylacrylate. Protoanemonin + H2O <=> cis-Acetylacrylate (R05510, EC 3.1.1.45). Catalysed by carboxymethylenebutenolidase: B8P98_03710.
- Tetrachlorocatechol => Tetrachloro-cis,cis-muconate. Tetrachlorocatechol + Oxygen <=> Tetrachloro-cis,cis-muconate (R09134, EC 1.13.11.1). Catalysed by catechol 1,2-dioxygenase: catA.
- 2,3,5-Trichlorodienelactone => 2,3,5-Trichloromaleylacetate. 2,3,5-Trichlorodienelactone + H2O <=> 2,3,5-Trichloromaleylacetate (R09136, EC 3.1.1.45). Catalysed by carboxymethylenebutenolidase: B8P98_03710.
